A KEGG organism pathway
Organism: Pseudogemmobacter blasticus (Prokaryotes > Bacteria > Alphaproteobacteria > Pseudogemmobacter)
Projected from a reference pathway through KEGG orthologs, so not all of it need apply to this organism.

[Interactions and regulation (reference wiring, genes placed by orthology)]
- Sulfate/Thiosulfate is linked to the complex of B6K69_14660 [cysA]/B6K69_15340 [cysA] + B6K69_14645 [cysW]/B6K69_15335 [cysW] + B6K69_14650 [cysU]/B6K69_15330 [cysU] + B6K69_14655 [cysP] (relation type not given).
- Orthophosphate is linked to the complex of B6K69_00320 [pstB] + B6K69_11940 [pstA] + B6K69_11935 [pstC] + B6K69_10625 [pstS]/B6K69_11930 [pstS] (relation type not given).
- Orthophosphoric monoester is linked to the complex of B6K69_17235 [phnC] + B6K69_17245 [phnE]/B6K69_17250 [phnE] + B6K69_17240 [phnD] (relation type not given).
- Capsular polysaccharide is linked to the complex of B6K69_14420 [kpsM] + B6K69_01435 [kpsT]/B6K69_14430 [kpsT] + B6K69_01430 [kpsE]/B6K69_14425 [kpsE] (relation type not given).
- Taurine is linked to the complex of B6K69_13440 [tauB] + B6K69_13445 [tauC] + B6K69_13435 [tauA] (relation type not given).
- Alkanesulfonate is linked to the complex of B6K69_13465 [ssuB] + B6K69_13460 [ssuC] + B6K69_13450 [ssuA] (relation type not given).
- Spermidine/Putrescine is linked to the complex of B6K69_01490 [potA]/B6K69_02925 [potA]/B6K69_05200 [potA] + B6K69_01480 [potB]/B6K69_02920 [potB]/B6K69_05205 [potB] + B6K69_01485 [potC]/B6K69_02915 [potC]/B6K69_05210 [potC] + B6K69_02930 [potD] group (B6K69_02930 [potD], B6K69_02935 [potD], B6K69_05215 [potD], B6K69_16935 [potD]) (relation type not given).
- Thiamine is linked to the complex of B6K69_09875 [thiQ] + B6K69_09870 [thiP] + B6K69_09865 [thiB] (relation type not given).
- Fe3+ is linked to the complex of B6K69_00565 [afuC]/B6K69_02810 [afuC]/B6K69_17785 [afuC] + B6K69_02805 [afuB]/B6K69_04085 [afuB]/B6K69_17790 [afuB] + B6K69_01775 [afuA] group (B6K69_01775 [afuA], B6K69_02800 [afuA], B6K69_09100 [afuA], B6K69_17795 [afuA]) (relation type not given).
- Molybdate is linked to the complex of B6K69_03660 [modC] + B6K69_03655 [modB] + B6K69_13480 [modA] (relation type not given).
- L-Amino acid is linked to the complex of B6K69_08085 [aapP] + B6K69_08075 [aapQ] + B6K69_08070 [aapJ] (relation type not given).
- Lipoprotein is linked to the complex of B6K69_16570 [lolD] + B6K69_16565 [lolC_E_F] (relation type not given).
- Putrescine is linked to the complex of B6K69_14775 [potI] + B6K69_14765 [potG] + B6K69_14760 [potF] + B6K69_14770 [potH] (relation type not given).
- Lipopolysaccharide is linked to the complex of B6K69_11750 [lptB] + B6K69_01840 [lptG] + B6K69_01845 [lptF] (relation type not given).
- Heme is linked to the complex of B6K69_00915 [ccmA] + B6K69_00920 [ccmB] + B6K69_00925 [ccmC] (relation type not given).
- Maltose/Maltodextrin is linked to B6K69_06755 [malK] group (B6K69_06755 [malK], B6K69_10160 [malK], B6K69_13640 [msmX], B6K69_16215 [msmX], B6K69_16220 [msmX]) (relation type not given).
- Betaine/Choline/L-Proline is linked to the complex of B6K69_05600 [proV]/B6K69_12515 [proV] + B6K69_05595 [proW]/B6K69_12520 [proW] + B6K69_05590 [proX]/B6K69_12510 [proX] (relation type not given).
- Galactose oligosaccharide/Cyclomaltodextrin/Maltodextrin is linked to B6K69_06755 [malK] group (relation type not given).
- Hydroxyproline is linked to the complex of B6K69_11095 [lhpP] + B6K69_11100 [lhpM] + glnQ + B6K69_11105 [lhpN] (relation type not given).
- L-Valine/L-Leucine/L-Isoleucine is linked to the complex of B6K69_00685 [livF]/B6K69_01590 [livF]/B6K69_17930 [livF] + B6K69_00690 [livG]/B6K69_01585 [livG]/B6K69_17935 [livG] + B6K69_00675 [livM]/B6K69_01580 [livM]/B6K69_17920 [livM] + B6K69_00680 [livH]/B6K69_01575 [livH]/B6K69_17925 [livH] + B6K69_00695 [livK] group (B6K69_00695 [livK], B6K69_00700 [livK], B6K69_01570 [livK], B6K69_17940 [livK]) (relation type not given).
- Melibiose/Raffinose/Isomaltotriose is linked to the complex of B6K69_13640 [msmX]/B6K69_16215 [msmX]/B6K69_16220 [msmX] + B6K69_10170 [msmG] + B6K69_10175 [msmF] + B6K69_10180 [msmE] (relation type not given).
- Mannitol/D-Sorbitol is linked to the complex of B6K69_06755 [malK] group + B6K69_06760 [smoG] + B6K69_06765 [smoF] + B6K69_06770 [smoE] (relation type not given).
- D-Methionine is linked to the complex of B6K69_17715 [metN] + B6K69_17710 [metI] + B6K69_17720 [metQ] (relation type not given).
- Sucrose/Maltose/alpha,alpha-Trehalose is linked to the complex of B6K69_02420 [aglE] + B6K69_02400 [aglK] group (B6K69_02400 [aglK], B6K69_13640 [msmX], B6K69_16215 [msmX], B6K69_16220 [msmX]) + B6K69_02410 [aglG] + B6K69_02415 [aglF] (relation type not given).
- Dipeptide/Heme/5-Aminolevulinate is linked to the complex of B6K69_17675 [dppF] + B6K69_17670 [dppD] + B6K69_17665 [dppC] + B6K69_17660 [dppB] + B6K69_17655 [dppA] (relation type not given).
- alpha,alpha-Trehalose/Maltose is linked to B6K69_06755 [malK]/B6K69_10160 [malK] (relation type not given).
- Cellobiose is linked to B6K69_13640 [msmX]/B6K69_16215 [msmX]/B6K69_16220 [msmX] (relation type not given).
- alpha-1,5-L-Arabinobiose/alpha-1,5-L-Arabinotriose/alpha-1,5-L-Arabinotetraose is linked to B6K69_13640 [msmX]/B6K69_16215 [msmX]/B6K69_16220 [msmX] (relation type not given).
- Chitobiose is linked to B6K69_13640 [msmX]/B6K69_16215 [msmX]/B6K69_16220 [msmX] (relation type not given).
- Phospholipid is linked to the complex of B6K69_03355 [mlaF] + B6K69_03360 [mlaE] + B6K69_08535 [mlaC] + B6K69_04250 [mlaD] (relation type not given).
- D-Glucose/D-Mannose is linked to the complex of B6K69_13640 [msmX]/B6K69_16215 [msmX]/B6K69_16220 [msmX] + B6K69_13635 [gtsC] + B6K69_13630 [gtsB] + B6K69_13625 [gtsA] (relation type not given).
- Adenosine/Inosine/Uridine is linked to the complex of B6K69_06945 [bmpA]/B6K69_07355 [bmpA] + B6K69_06960 [nupC]/B6K69_07350 [nupC] + B6K69_06950 [nupA]/B6K69_07340 [nupA] + B6K69_06955 [nupB]/B6K69_07345 [nupB] (relation type not given).
- Zinc cation is linked to the complex of znuC + B6K69_07435 [znuB] + B6K69_07450 [znuA] (relation type not given).
- D-Xylose is linked to the complex of B6K69_09600 [xylG] + B6K69_09605 [xylH] + B6K69_09610 [xylF] (relation type not given).
- D-Galactofuranose is linked to the complex of B6K69_06880 [ytfQ] + B6K69_06885 [ytfR] + B6K69_06890 [ytfT] (relation type not given).
- Cobalt ion is linked to the complex of B6K69_12445 [cbiQ]/B6K69_17010 [cbiQ] + B6K69_12435 [cbiM]/B6K69_17020 [cbiM] + B6K69_12450 [cbiO]/B6K69_17005 [cbiO] (relation type not given).
- Nickel is linked to the complex of B6K69_12445 [cbiQ]/B6K69_17010 [cbiQ] + B6K69_12435 [cbiM]/B6K69_17020 [cbiM] + B6K69_12450 [cbiO]/B6K69_17005 [cbiO] + B6K69_12430 [cbiK]/B6K69_17025 [cbiK] (relation type not given).
- Biotin is linked to the complex of B6K69_05630 [bioN] + B6K69_05625 [bioM] + B6K69_05635 [bioY] (relation type not given).
- D-Fructose is linked to the complex of B6K69_13275 [frcA] + B6K69_13280 [frcC] + B6K69_13285 [frcB] (relation type not given).
- Biotin is linked to B6K69_05635 [bioY] (relation type not given).
- Glycerol is linked to the complex of B6K69_09130 [glpS] + B6K69_09145 [glpQ] + B6K69_09140 [glpP] + B6K69_09160 [glpV] + B6K69_09135 [glpT] (relation type not given).

[Genes]
- B6K69_14655: thiosulfate transporter subunit [K02048]
- B6K69_15325: sulfate transporter subunit [K23163]
- B6K69_14650: sulfate ABC transporter permease subunit CysT [K02046]
- B6K69_15330: sulfate ABC transporter permease subunit CysT [K02046]
- B6K69_14645: sulfate ABC transporter permease subunit CysW [K02047]
- B6K69_15335: sulfate ABC transporter permease subunit CysW [K02047]
- B6K69_14660: sulfate ABC transporter [K02045; EC 7.3.2.3]
- B6K69_15340: sulfate ABC transporter ATP-binding protein [K02045; EC 7.3.2.3]
- B6K69_13435: taurine ABC transporter substrate-binding protein [K15551]
- B6K69_13445: taurine ABC transporter permease [K15552]
- B6K69_13440: taurine ABC transporter ATP-binding protein [K10831; EC 7.6.2.7]
- B6K69_13450: hypothetical protein [K15553]
- B6K69_13460: hypothetical protein [K15554]
- B6K69_13465: hypothetical protein [K15555; EC 7.6.2.14]
- B6K69_13480: molybdate ABC transporter substrate-binding protein [K02020]
- B6K69_03655: molybdate ABC transporter permease [K02018]
- B6K69_03660: molybdenum ABC transporter ATP-binding protein [K02017; EC 7.3.2.5]
- B6K69_01775: iron ABC transporter substrate-binding protein [K02012]
- B6K69_02800: iron ABC transporter substrate-binding protein [K02012]
- B6K69_09100: iron ABC transporter [K02012]
- B6K69_17795: iron ABC transporter substrate-binding protein [K02012]
- B6K69_02805: iron ABC transporter permease [K02011]
- B6K69_04085: iron ABC transporter permease [K02011]
- B6K69_17790: ABC transporter permease [K02011]
- B6K69_00565: Fe3+/spermidine/putrescine ABC transporter ATP-binding protein [K02010; EC 7.2.2.7]
- B6K69_02810: ABC transporter ATP-binding protein [K02010; EC 7.2.2.7]
- B6K69_17785: sugar ABC transporter [K02010; EC 7.2.2.7]
- B6K69_09865: thiamine ABC transporter substrate binding subunit [K02064]
- B6K69_09870: thiamine/thiamine pyrophosphate ABC transporter permease ThiP [K02063]
- B6K69_09875: thiamine ABC transporter ATP-binding protein [K02062; EC 7.6.2.15]
- B6K69_02930: hypothetical protein [K11069]
- B6K69_02935: hypothetical protein [K11069]
- B6K69_05215: putrescine/spermidine ABC transporter substrate-binding protein [K11069]
- B6K69_16935: polyamine ABC transporter substrate-binding protein [K11069]
- B6K69_01485: spermidine/putrescine ABC transporter [K11070]
- B6K69_02915: hypothetical protein [K11070]
- B6K69_05210: spermidine/putrescine ABC transporter permease PotC [K11070]
- B6K69_01480: spermidine/putrescine ABC transporter permease [K11071]
- B6K69_02920: ABC transporter permease [K11071]
- B6K69_05205: ABC transporter permease [K11071]
- B6K69_01490: Fe3+/spermidine/putrescine ABC transporter ATP-binding protein [K11072; EC 7.6.2.11]
- B6K69_02925: ABC transporter ATP-binding protein [K11072; EC 7.6.2.11]
- B6K69_05200: spermidine/putrescine ABC transporter ATP-binding protein [K11072; EC 7.6.2.11]
- B6K69_14760: spermidine/putrescine ABC transporter substrate-binding protein PotF [K11073]
- B6K69_14775: putrescine ABC transporter permease PotI [K11074]
- B6K69_14770: hypothetical protein [K11075]
- B6K69_14765: polyamine ABC transporter ATP-binding protein [K11076; EC 7.6.2.16]
- B6K69_05590: glycine/betaine ABC transporter substrate-binding protein [K02002]
- B6K69_12510: ABC transporter [K02002]
- B6K69_05595: choline ABC transporter permease subunit [K02001]
- B6K69_12520: ABC transporter permease [K02001]
- B6K69_05600: choline ABC transporter ATP-binding protein [K02000; EC 7.6.2.9]
- B6K69_12515: ABC transporter ATP-binding protein [K02000; EC 7.6.2.9]
- B6K69_06755: sugar ABC transporter ATP-binding protein [K10111; EC 7.5.2.-]
- B6K69_10160: sugar ABC transporter ATP-binding protein [K10111; EC 7.5.2.-]
- B6K69_13640: sugar ABC transporter ATP-binding protein [K10112; EC 7.5.2.-]
- B6K69_16215: ABC transporter ATP-binding protein [K10112; EC 7.5.2.-]
- B6K69_16220: ABC transporter ATP-binding protein [K10112; EC 7.5.2.-]
- B6K69_10180: sugar ABC transporter substrate-binding protein [K10117]
- B6K69_10175: ABC transporter permease [K10118]
- B6K69_10170: sugar ABC transporter permease [K10119]
- B6K69_06770: sugar ABC transporter substrate-binding protein [K10227]
- B6K69_06765: sugar ABC transporter permease [K10228]
- B6K69_06760: sugar ABC transporter permease [K10229]
- B6K69_02420: alpha-glucoside ABC transporter substrate-binding protein [K10232]
- B6K69_02415: alpha-glucoside ABC transporter permease [K10233]
- B6K69_02410: ABC transporter permease [K10234]
- B6K69_02400: ABC transporter ATP-binding protein [K10235]
- B6K69_06840: sugar ABC transporter substrate-binding protein [K10546]
- B6K69_06850: ABC transporter permease [K10547]
- B6K69_06845: ABC transporter ATP-binding protein [K10548; EC 7.5.2.-]
- B6K69_08535: ABC transporter [K07323]
- B6K69_04250: outer membrane lipid asymmetry maintenance protein MlaD [K02067]
- B6K69_03360: ABC transporter permease [K02066]
- B6K69_03355: ABC transporter ATP-binding protein [K02065]
- B6K69_06945: BMP family ABC transporter substrate-binding protein [K07335]
- B6K69_07355: BMP family ABC transporter substrate-binding protein [K07335]
- B6K69_06955: sugar ABC transporter permease [K23535]
- B6K69_07345: sugar ABC transporter permease [K23535]
- B6K69_06960: sugar ABC transporter permease [K23536]
- B6K69_07350: ABC transporter permease [K23536]
- B6K69_06950: heme ABC transporter ATP-binding protein [K23537]
- B6K69_07340: ABC transporter [K23537]
- B6K69_13625: sugar ABC transporter substrate-binding protein [K17315]
- B6K69_13630: ABC transporter permease [K17316]
- B6K69_13635: sugar ABC transporter permease [K17317]
- B6K69_06880: sugar ABC transporter substrate-binding protein [K23508]
- B6K69_06890: sugar ABC transporter permease [K23509]
- B6K69_06885: sugar ABC transporter ATP-binding protein [K10820; EC 7.5.2.9]
- B6K69_09610: D-xylose ABC transporter substrate-binding protein [K10543]
- B6K69_09605: sugar ABC transporter permease [K10544]
- B6K69_09600: ABC transporter ATP-binding protein [K10545; EC 7.5.2.10]
- B6K69_13285: sugar ABC transporter [K10552]
- B6K69_13280: ABC transporter permease [K10553]
- B6K69_13275: sugar ABC transporter ATP-binding protein [K10554]
- B6K69_09160: ABC transporter substrate-binding protein [K17321]
- B6K69_09140: ABC transporter permease [K17322]
- B6K69_09145: sugar ABC transporter permease [K17323]
- B6K69_09130: ABC transporter ATP-binding protein [K17324]
- B6K69_09135: ABC transporter ATP-binding protein [K17325]
- B6K69_10625: hypothetical protein [K02040]
- B6K69_11930: phosphonate ABC transporter substrate-binding protein [K02040]
- B6K69_11935: phosphate ABC transporter permease subunit PstC [K02037]
- B6K69_11940: phosphate ABC transporter, permease protein PstA [K02038]
- B6K69_00320: phosphate ABC transporter ATP-binding protein [K02036; EC 7.3.2.1]
- B6K69_17240: phosphonate ABC transporter substrate-binding protein [K02044]
- B6K69_17245: phosphonate ABC transporter, permease protein PhnE [K02042]
- B6K69_17250: phosphonate ABC transporter, permease protein PhnE [K02042]
- B6K69_17235: phosphonate ABC transporter ATP-binding protein [K02041; EC 7.3.2.2]
- B6K69_08070: amino acid ABC transporter substrate-binding protein [K09969]
- B6K69_08075: amino acid ABC transporter permease [K09970]
- B6K69_08085: ABC transporter ATP-binding protein [K09972; EC 7.4.2.1]
- B6K69_11095: amino acid ABC transporter substrate-binding protein [K23061]
- B6K69_11100: ABC transporter permease [K23062]
- B6K69_11105: amino acid ABC transporter [K23063]
- glnQ (B6K69_11110): glutamine ABC transporter ATP-binding protein [K23064; EC 7.4.2.1]
- B6K69_00695: branched-chain amino acid ABC transporter substrate-binding protein [K01999]
- B6K69_00700: branched-chain amino acid ABC transporter substrate-binding protein [K01999]
- B6K69_01570: branched-chain amino acid ABC transporter substrate-binding protein [K01999]
- B6K69_17940: hypothetical protein [K01999]
- B6K69_00680: branched-chain amino acid ABC transporter permease [K01997]
- B6K69_01575: branched-chain amino acid ABC transporter permease [K01997]
- B6K69_17925: branched-chain amino acid ABC transporter permease [K01997]
- B6K69_00675: branched-chain amino acid ABC transporter permease [K01998]
- B6K69_01580: branched-chain amino acid ABC transporter permease [K01998]
- B6K69_17920: branched-chain amino acid ABC transporter permease [K01998]
- B6K69_00690: ABC transporter ATP-binding protein [K01995]
- B6K69_01585: ABC transporter ATP-binding protein [K01995]
- B6K69_17935: ABC transporter ATP-binding protein [K01995]
- B6K69_00685: ABC transporter ATP-binding protein [K01996]
- B6K69_01590: ABC transporter ATP-binding protein [K01996]
- B6K69_17930: ABC transporter ATP-binding protein [K01996]
- B6K69_17720: metal ABC transporter substrate-binding protein [K02073]
- B6K69_17710: ABC transporter permease [K02072]
- B6K69_17715: methionine ABC transporter ATP-binding protein [K02071]
- B6K69_17655: ABC transporter substrate-binding protein [K12368]
- B6K69_17660: peptide ABC transporter permease [K12369]
- B6K69_17665: dipeptide ABC transporter permease DppC [K12370]
- B6K69_17670: nickel import ATP-binding protein NikD [K12371]
- B6K69_17675: peptide ABC transporter ATP-binding protein [K12372]
- B6K69_08290: ABC transporter substrate-binding protein [K13893]
- B6K69_08285: microcin ABC transporter permease [K13894]
- B6K69_08280: peptide ABC transporter permease [K13895]
- B6K69_08275: microcin ABC transporter ATP-binding protein [K13896]
- B6K69_07450: hypothetical protein [K09815]
- B6K69_07435: hypothetical protein [K09816]
- znuC (B6K69_07440): zinc ABC transporter ATP-binding protein ZnuC [K09817; EC 7.2.2.20]
- B6K69_12435: cobalamin biosynthesis protein CbiM [K02007]
- B6K69_17020: cobalamin biosynthesis protein CbiM [K02007]
- B6K69_12445: cobalt ECF transporter T component CbiQ [K02008]
- B6K69_17010: cobalt ECF transporter T component CbiQ [K02008]
- B6K69_12450: cobalt ABC transporter ATP-binding protein [K02006]
- B6K69_17005: energy-coupling factor ABC transporter ATP-binding protein [K02006]
- B6K69_12430: ATP-dependent DNA ligase [K10094]
- B6K69_17025: nickel transporter [K10094]
- B6K69_12440: cobalamin biosynthesis protein CbiL [K16915]
- B6K69_17015: cobalt ABC transporter permease [K16915]
- B6K69_05635: BioY family transporter [K03523]
- B6K69_05630: ABC transporter permease [K16783]
- B6K69_05625: cobalt ABC transporter [K16784; EC 7.6.2.-]
- B6K69_01430: capsule biosynthesis protein [K10107]
- B6K69_14425: hypothetical protein [K10107]
- B6K69_14420: hypothetical protein [K09688]
- B6K69_01435: ABC transporter [K09689; EC 7.6.2.12]
- B6K69_14430: ABC transporter ATP-binding protein [K09689; EC 7.6.2.12]
- B6K69_16565: ABC transporter substrate-binding protein [K09808]
- B6K69_16570: ABC transporter [K09810; EC 7.6.2.-]
- B6K69_00930: heme exporter protein CcmD [K02196]
- B6K69_00925: transcriptional regulator [K02195]
- B6K69_00920: heme exporter protein CcmB [K02194]
- B6K69_00915: heme ABC exporter ATP-binding protein CcmA [K02193; EC 7.6.2.5]
- B6K69_01845: LPS export ABC transporter permease LptF [K07091]
- B6K69_01840: LPS export ABC transporter permease LptG [K11720]
- B6K69_11750: LPS export ABC transporter ATP-binding protein [K06861; EC 7.5.2.5]
- B6K69_09430: hypothetical protein [K19341]
- B6K69_09435: ABC transporter ATP-binding protein [K19340]
- B6K69_09665: cell division protein FtsX [K09811]
- B6K69_09670: cell division protein FtsE [K09812]
- B6K69_00270: ABC transporter ATP-binding protein [K11085; EC 7.5.2.6]
- B6K69_12115: ABC transporter ATP-binding protein [K11085; EC 7.5.2.6]
- B6K69_00850: metal ABC transporter permease [K24821]
- B6K69_10790: multidrug ABC transporter ATP-binding protein [K18893]
- B6K69_08545: type I secretion system permease/ATPase [K12536]

This pathway is ABC transporters - Pseudogemmobacter blasticus.
KEGG pathway rbl02010
Class: Environmental Information Processing > Membrane transport
